Nucleotide excision repair - Corynebacterium atypicum
KEGG pathway cax03420
Organism: Corynebacterium atypicum (Prokaryotes > Bacteria > Actinomycetota > Corynebacterium)
The steps and any description are KEGG's general ones. This genome's genes are matched to them by orthology.
Class: Genetic Information Processing > Replication and repair

[Genes]
  CATYP_03570: transcription-repair coupling factor [K03723; EC 5.6.2.4]
  CATYP_05805: excinuclease ABC subunit A [K03701]
  CATYP_05840: excinuclease ABC subunit B [K03702]
  CATYP_04950: excinuclease ABC subunit C [K03703]
  CATYP_02870: DNA helicase II [K03657; EC 5.6.2.4]
  CATYP_02885: ATP-dependent DNA helicase [K03657; EC 5.6.2.4]
  CATYP_03250: ATP-dependent DNA helicase PcrA [K03657; EC 5.6.2.4]
  CATYP_05865: DNA polymerase I [K02335; EC 2.7.7.7]
  CATYP_06235: DNA ligase [K01972; EC 6.5.1.2]
